One subsystem of EMBL GEMs Staphylococcus lutrae ATCC 700373, a genome-scale metabolic model of Staphylococcus lutrae ATCC 700373: 48 reactions and 37 genes.
The model file names no subsystems; reactions are grouped by the subsystem or pathway that their identifiers have in BiGG, VMH, KEGG or MetaCyc, so a group may be only a fragment of its pathway.

1. Acetaldehyde reversible transport
   Acetaldehyde [extracellular space] <=> Acetaldehyde [cytosol]
   Genes: none (spontaneous)

2. N-acetylneuraminate proton symport
   N-Acetylneuraminate [extracellular space] + H+ [extracellular space] => N-Acetylneuraminate [cytosol] + H+ [cytosol]

3. L alanine reversible transport via proton symport
   L-Alanine [extracellular space] + H+ [extracellular space] <=> L-Alanine [cytosol] + H+ [cytosol]
   Genes: WP_085237063.1 or WP_085238249.1

4. Alanine-Sodium symporter
   L-Alanine [extracellular space] + Sodium [extracellular space] => L-Alanine [cytosol] + Sodium [cytosol]
   Genes: WP_085237063.1

5. ARGtiDF
   L-Arginine [extracellular space] <=> L-Arginine [cytosol]
   Genes: WP_085237603.1

6. L-asparate transport via proton symport (3 H)
   L-Aspartate [extracellular space] + 3 H+ [extracellular space] => L-Aspartate [cytosol] + 3 H+ [cytosol]
   Genes: WP_085237181.1

7. Lysine/Cadaverine antiporter
   1,5-Diaminopentane [cytosol] + H+ [extracellular space] + L-Lysine [extracellular space] => H+ [cytosol] + L-Lysine [cytosol] + 1,5-Diaminopentane [extracellular space]

8. LYStiDF
   L-Lysine [extracellular space] <=> L-Lysine [cytosol]
   Genes: WP_085237603.1

9. Choline transport via proton symport
   Choline [extracellular space] + H+ [extracellular space] <=> Choline [cytosol] + H+ [cytosol]
   Genes: WP_085238419.1

10. CO2 transporter via diffusion
   CO2 [extracellular space] <=> CO2 [cytosol]
   Genes: none (spontaneous)

11. Cytidine transport in via sodium symport
   Cytidine [extracellular space] + Sodium [extracellular space] => Cytidine [cytosol] + Sodium [cytosol]
   Genes: WP_085237543.1 or WP_085237669.1

12. M-diaminopimelic acid ABC transport
   ATP [cytosol] + H2O [cytosol] + Meso-2,6-Diaminoheptanedioate [extracellular space] => Meso-2,6-Diaminoheptanedioate [cytosol] + ADP [cytosol] + H+ [cytosol] + Phosphate [cytosol]

13. D lactate transport via proton symport
   H+ [extracellular space] + D-Lactate [extracellular space] <=> H+ [cytosol] + D-Lactate [cytosol]
   Genes: WP_085237278.1

14. Deoxyribose transport via ABC system
   ATP [cytosol] + H2O [cytosol] + Deoxyribose [extracellular space] => ADP [cytosol] + H+ [cytosol] + Phosphate [cytosol] + Deoxyribose [cytosol]

15. Ethanolamine transport via diffusion  extracellular
   Ethanolamine [extracellular space] <=> Ethanolamine [cytosol]

16. L-fucose transport via proton symport
   L-Fucose [extracellular space] + H+ [extracellular space] <=> L-Fucose [cytosol] + H+ [cytosol]

17. Fumarate transport via proton symport (3 H)
   Fumarate [extracellular space] + 3 H+ [extracellular space] => Fumarate [cytosol] + 3 H+ [cytosol]
   Genes: WP_085237181.1

18. Glyceraldehyde facilitated diffusion
   D-Glyceraldehyde [extracellular space] <=> D-Glyceraldehyde [cytosol]
   Genes: WP_085238199.1

19. Glycolate transport via proton symport, reversible
   Glycolate [extracellular space] + H+ [extracellular space] <=> Glycolate [cytosol] + H+ [cytosol]
   Genes: WP_085237278.1

20. Glycerol transport via channel
   Glycerol [cytosol] <=> Glycerol [extracellular space]
   Genes: WP_085238199.1

21. Glycine reversible transport via proton symport
   Glycine [extracellular space] + H+ [extracellular space] <=> Glycine [cytosol] + H+ [cytosol]
   Genes: WP_085236951.1 or WP_085237063.1

22. Guanine reversible transport via proton symport
   Guanine [extracellular space] + H+ [extracellular space] => Guanine [cytosol] + H+ [cytosol]
   Genes: WP_085236887.1

23. H2O transport via diffusion
   H2O [extracellular space] <=> H2O [cytosol]
   Genes: none (spontaneous)

24. H2St
   Hydrogen sulfide [extracellular space] <=> Hydrogen sulfide [cytosol]
   Genes: none (spontaneous)

25. Hypoxanthine reversible transport via proton symport
   H+ [extracellular space] + Hypoxanthine [extracellular space] => H+ [cytosol] + Hypoxanthine [cytosol]
   Genes: WP_085236887.1

26. Potassium reversible transport  via proton symport
   H+ [extracellular space] + Potassium [extracellular space] => H+ [cytosol] + Potassium [cytosol]
   Genes: WP_085237988.1 or (WP_085237299.1 and WP_085237921.1)

27. Lactose transport via proton symport
   H+ [extracellular space] + Lactose [extracellular space] <=> H+ [cytosol] + Lactose [cytosol]

28. L lactate reversible transport via proton symport
   H+ [extracellular space] + L-Lactate [extracellular space] <=> H+ [cytosol] + L-Lactate [cytosol]
   Genes: WP_085236996.1 or WP_085237278.1

29. L lysine reversible transport via proton symport
   H+ [extracellular space] + L-Lysine [extracellular space] => H+ [cytosol] + L-Lysine [cytosol]
   Genes: WP_085238229.1

30. Malate transport via proton symport (3 H)
   3 H+ [extracellular space] + L-Malate [extracellular space] => 3 H+ [cytosol] + L-Malate [cytosol]
   Genes: WP_085237181.1

31. Mannose-6-phosphate transport via phosphate antiport
   2 Phosphate [cytosol] + D-Mannose 6-phosphate [extracellular space] => D-Mannose 6-phosphate [cytosol] + 2 Phosphate [extracellular space]
   Genes: WP_085237186.1

32. Sodium proton antiporter  HNA is 11
   Sodium [cytosol] + H+ [extracellular space] => H+ [cytosol] + Sodium [extracellular space]
   Genes: WP_085236927.1 or WP_085236961.1 or WP_085237300.1 or WP_085237906.1 or (WP_085237852.1 and WP_085237853.1 and WP_085237854.1 and WP_085237855.1 and WP_085237856.1 and WP_085237857.1 and WP_085238452.1)

33. Sodium proton antiporter (H:NA is 1.5)
   2 Sodium [cytosol] + 3 H+ [extracellular space] => 3 H+ [cytosol] + 2 Sodium [extracellular space]
   Genes: WP_085237850.1

34. Ammonia reversible transport
   Ammonium [extracellular space] <=> Ammonium [cytosol]
   Genes: none (spontaneous)

35. NO transport (diffusion)
   Nitric oxide [extracellular space] <=> Nitric oxide [cytosol]

36. O2 transport  diffusion
   O2 [extracellular space] <=> O2 [cytosol]
   Genes: none (spontaneous)

37. Phosphate reversible transport via symport
   H+ [extracellular space] + Phosphate [extracellular space] <=> H+ [cytosol] + Phosphate [cytosol]
   Genes: WP_085237613.1 or WP_085237682.1

38. L proline reversible transport via proton symport
   H+ [extracellular space] + L-Proline [extracellular space] <=> H+ [cytosol] + L-Proline [cytosol]
   Genes: WP_085237256.1

39. Na+/Proline-L symporter
   Sodium [extracellular space] + L-Proline [extracellular space] => Sodium [cytosol] + L-Proline [cytosol]
   Genes: WP_085236576.1 or WP_085238077.1

40. Spermidine transport out via proton antiport
   Spermidine [cytosol] + H+ [extracellular space] => H+ [cytosol] + Spermidine [extracellular space]
   Genes: WP_085237705.1

41. Succintate transport via proton symport (3 H)
   3 H+ [extracellular space] + Succinate [extracellular space] => 3 H+ [cytosol] + Succinate [cytosol]
   Genes: WP_085237181.1

42. Thymidine transport in via sodium symport
   Sodium [extracellular space] + Thymidine [extracellular space] => Sodium [cytosol] + Thymidine [cytosol]
   Genes: WP_085237543.1 or WP_085237669.1

43. Thiamine transport in via proton symport
   H+ [extracellular space] + Thiamin [extracellular space] => H+ [cytosol] + Thiamin [cytosol]

44. Urea transport via facilitate diffusion
   Urea [extracellular space] <=> Urea [cytosol]
   Genes: WP_085237113.1 or WP_085238199.1

45. Uridine transport in via sodium symport
   Sodium [extracellular space] + Uridine [extracellular space] => Sodium [cytosol] + Uridine [cytosol]
   Genes: WP_085237543.1 or WP_085237669.1

46. Xanthine reversible transport
   Xanthine [extracellular space] <=> Xanthine [cytosol]
   Genes: WP_085237432.1

47. Ornithine transport via diffusion
   Ornithine [extracellular space] <=> Ornithine [cytosol]
   Genes: WP_085237603.1

48. Putrescine/ornithine antiporter
   Ornithine [cytosol] + Putrescine [extracellular space] <=> Putrescine [cytosol] + Ornithine [extracellular space]

Subsystem: Transport, extracellular